Organism: Streptomyces triticirhizae. Proteins placed by automatic annotation (unreviewed entries).

Sub-pathway: L-seryl-tRNA(Sec) from L-serine and tRNA(Sec)
Step 1 of 1: serine--tRNA ligase (EC 6.1.1.11). Genes: serS (EBN88_08240, A0A3M2M2G4), serS (EBN88_03350, A0A3M2M8R7)
  tRNA(Sec) + L-serine + ATP = L-seryl-tRNA(Sec) + AMP + diphosphate + H(+) [RHEA:42580]
  tRNA(Ser) + L-serine + ATP = L-seryl-tRNA(Ser) + AMP + diphosphate + H(+) [RHEA:12292]

Pathway: selenocysteinyl-tRNA(Sec) biosynthesis (aminoacyl-trna biosynthesis) in Streptomyces triticirhizae.
